A KEGG organism pathway
Organism: Borrelia puertoricensis (Prokaryotes > Bacteria > Spirochaetota > Borrelia)
Genes are placed on KEGG's reference pathway by orthology. The organism may not use every step.

## Reactions
* Acetyl-CoA <=> Acetoacetyl-CoA. 2 Acetyl-CoA <=> CoA + Acetoacetyl-CoA (R00238, EC 2.3.1.9). Catalysed by acetyl-CoA C-acetyltransferase: bpuSUM_000109.
* Acetoacetyl-CoA + Acetyl-CoA => (S)-3-Hydroxy-3-methylglutaryl-CoA. (S)-3-Hydroxy-3-methylglutaryl-CoA + CoA <=> Acetyl-CoA + H2O + Acetoacetyl-CoA (R01978, EC 2.3.3.10). Catalysed by hydroxymethylglutaryl-CoA synthase: bpuSUM_000689.

This pathway is Butanoate metabolism - Borrelia puertoricensis.
KEGG pathway bpur00650
Class: Metabolism > Carbohydrate metabolism
